Pathway: Tryptophan metabolism - Paralcaligenes sp. KSB-10
KEGG pathway park00380
Organism: Paralcaligenes sp. KSB-10 (Prokaryotes > Bacteria > Betaproteobacteria > Paralcaligenes)
Projected from a reference pathway through KEGG orthologs, so not all of it need apply to this organism.
Class: Metabolism > Amino acid metabolism

Tryptophan metabolism, tryptophan => kynurenine => 2-aminomuconate (module M00038, partly present)
1) L-Tryptophan => L-Formylkynurenine. L-Tryptophan + Oxygen <=> L-Formylkynurenine (R00678, EC 1.13.11.11). Catalysed by tryptophan 2,3-dioxygenase: kynA (LSG25_01530).
2) L-Formylkynurenine => L-Kynurenine. L-Formylkynurenine + H2O <=> Formate + L-Kynurenine (R01959, EC 3.5.1.9). Catalysed by arylformamidase: LSG25_17235, LSG25_01950; arylformamidase: kynB (LSG25_06155).
3) L-Kynurenine => 3-Hydroxy-L-kynurenine. Reaction R01960. No gene is listed for this step.
4) 3-Hydroxy-L-kynurenine => 3-Hydroxyanthranilate. 3-Hydroxy-L-kynurenine + H2O <=> 3-Hydroxyanthranilate + L-Alanine (R02668, EC 3.7.1.3). Catalysed by kynureninase: kynU (LSG25_03650).
5) 3-Hydroxyanthranilate => 2-Amino-3-carboxymuconate semialdehyde. 3-Hydroxyanthranilate + Oxygen <=> 2-Amino-3-carboxymuconate semialdehyde (R02665, EC 1.13.11.6). Catalysed by 3-hydroxyanthranilate 3,4-dioxygenase: LSG25_19435.
6) 2-Amino-3-carboxymuconate semialdehyde => 2-Aminomuconate semialdehyde. 2-Amino-3-carboxymuconate semialdehyde <=> 2-Aminomuconate semialdehyde + CO2 (R04323, EC 4.1.1.45). Catalysed by aminocarboxymuconate-semialdehyde decarboxylase: LSG25_19430.
7) 2-Aminomuconate semialdehyde => 2-Aminomuconate. 2-Aminomuconate semialdehyde + NAD+ + H2O <=> 2-Aminomuconate + H+ + NADH (R03889, EC 1.2.1.32). Catalysed by aminomuconate-semialdehyde/2-hydroxymuconate-6-semialdehyde dehydrogenase: LSG25_19445.

Further reactions
* 3-Hydroxyanthranilate => Cinnavalininate. 2 3-Hydroxyanthranilate + 4 Oxygen <=> Cinnavalininate + 2 Superoxide + 2 Hydrogen peroxide + 2 H+ (R02670, EC 1.11.1.6). Catalysed by catalase: LSG25_16005.
* Indole-3-acetaldehyde => Indole-3-acetate. Indole-3-acetaldehyde + NAD+ + H2O <=> Indole-3-acetate + NADH + H+ (R02678, EC 1.2.1.3). Catalysed by aldehyde dehydrogenase (NAD+): LSG25_10700.
* L-Formylkynurenine => Formylanthranilate. L-Formylkynurenine + H2O <=> Formylanthranilate + L-Alanine (R03936, EC 3.7.1.3). Catalysed by kynureninase: kynU.
* Formylanthranilate => Anthranilate. Formylanthranilate + H2O <=> Formate + Anthranilate (R00988, EC 3.5.1.9). Catalysed by arylformamidase: LSG25_17235, LSG25_01950; arylformamidase: kynB.
* L-Kynurenine => Anthranilate. L-Kynurenine + H2O <=> Anthranilate + L-Alanine (R00987, EC 3.7.1.3). Catalysed by kynureninase: kynU.
* 2-Oxoadipate => Glutaryl-CoA. 2-Oxoadipate + CoA + NAD+ <=> Glutaryl-CoA + CO2 + NADH + H+ (R01933, EC 1.2.1.-). Catalysed by dihydrolipoyl dehydrogenase: lpdA (LSG25_09045), lpdA (LSG25_03075), LSG25_03115; 2-oxoglutarate dehydrogenase E2 component (dihydrolipoamide succinyltransferase): odhB (LSG25_09050).
* Glutaryl-CoA => Crotonoyl-CoA. Glutaryl-CoA + Electron-transferring flavoprotein <=> Crotonoyl-CoA + Reduced electron-transferring flavoprotein + CO2 (R02488, EC 1.3.8.6). Catalysed by glutaryl-CoA dehydrogenase: LSG25_10570.
* Crotonoyl-CoA => (S)-3-Hydroxybutanoyl-CoA. (S)-3-Hydroxybutanoyl-CoA <=> Crotonoyl-CoA + H2O (R03026, EC 4.2.1.17). Catalysed by enoyl-CoA hydratase: LSG25_18095.
* Acetoacetyl-CoA => Acetyl-CoA. 2 Acetyl-CoA <=> CoA + Acetoacetyl-CoA (R00238, EC 2.3.1.9). Catalysed by acetyl-CoA C-acetyltransferase: LSG25_05975, LSG25_15295, LSG25_15385, LSG25_03175.
* 2-Aminomuconate => gamma-Oxalocrotonate. 2-Aminomuconate + H2O <=> gamma-Oxalocrotonate + Ammonia (R03887, EC 3.5.99.5). Catalysed by 2-aminomuconate deaminase: LSG25_19440, LSG25_00270.
* 5-Hydroxy-N-formylkynurenine => 5-Hydroxykynurenine. 5-Hydroxy-N-formylkynurenine + H2O <=> 5-Hydroxykynurenine + Formate (R04911, EC 3.5.1.9). Catalysed by arylformamidase: LSG25_17235, LSG25_01950; arylformamidase: kynB.
* 5-Hydroxyindoleacetaldehyde => 5-Hydroxyindoleacetate. 5-Hydroxyindoleacetaldehyde + NAD+ + H2O <=> 5-Hydroxyindoleacetate + H+ + NADH (R04903, EC 1.2.1.3). Catalysed by aldehyde dehydrogenase (NAD+): LSG25_10700.
